D-alanine biosynthesis in Pseudooceanicola sediminis

Class: Amino-acid biosynthesis. Proteins placed by automatic annotation (unreviewed entries).

Sub-pathway: D-alanine from L-alanine
Step 1 of 1: alanine racemase (EC 5.1.1.1). Genes: alr (DL237_13670, A0A399J0S2)
  L-alanine = D-alanine [RHEA:20249]
